3-deoxy-D-manno-octulosonate biosynthesis in Brevundimonas aurantiaca

Class: Carbohydrate biosynthesis. Proteins placed by automatic annotation (unreviewed entries).

Sub-pathway: 3-deoxy-D-manno-octulosonate from D-ribulose 5-phosphate
Step 2 of 3: 3-deoxy-8-phosphooctulonate synthase (EC 2.5.1.55). Genes: kdsA (GGQ93_001013, A0A7W9C5K0)
  D-arabinose 5-phosphate + phosphoenolpyruvate + H2O = 3-deoxy-alpha-D-manno-2-octulosonate-8-phosphate + phosphate [RHEA:14053]
